7,8-dihydroneopterin triphosphate biosynthesis in Bifidobacterium dentium Bd1

Class: Cofactor biosynthesis. Proteins placed by automatic annotation (unreviewed entries).

Sub-pathway: 7,8-dihydroneopterin triphosphate from GTP
Step 1 of 1: GTP cyclohydrolase I (EC 3.5.4.16). Genes: folE (BDP_0550, D2Q8T3)
  GTP + H2O = 7,8-dihydroneopterin 3'-triphosphate + formate + H(+) [RHEA:17473]
